# Cellular respiration > oxidative phosphorylation > cytochrome c reductase complex

Organism: Micromonas commoda
Source: MapMan bin assignment (PLAZA 5.0)

Cellular respiration > oxidative phosphorylation > cytochrome c reductase complex > component cytochrome c1 (1):
- MCO05G461

Cellular respiration > oxidative phosphorylation > cytochrome c reductase complex > peptidase component MPP heterodimer (2):
- MCO04G286
- MCO12G394

Cellular respiration > oxidative phosphorylation > cytochrome c reductase complex > Rieske iron-sulphur component UCR1 (1):
MCO16G348

Cellular respiration > oxidative phosphorylation > cytochrome c reductase complex > component QCR6 (1):
MCO16G078

Cellular respiration > oxidative phosphorylation > cytochrome c reductase complex > component QCR7 (1):
MCO05G573

Cellular respiration > oxidative phosphorylation > cytochrome c reductase complex > component QCR8 (1):
MCO15G410

Cellular respiration > oxidative phosphorylation > cytochrome c reductase complex > component QCR9 (1):
MCO16G664

Identifier: 2.4.3
Parent bin: Cellular respiration > oxidative phosphorylation
Child terms with annotated genes: Cellular respiration > oxidative phosphorylation > cytochrome c reductase complex > component cytochrome c1 (1); Cellular respiration > oxidative phosphorylation > cytochrome c reductase complex > peptidase component MPP heterodimer (2); Cellular respiration > oxidative phosphorylation > cytochrome c reductase complex > Rieske iron-sulphur component UCR1 (1); Cellular respiration > oxidative phosphorylation > cytochrome c reductase complex > component QCR6 (1); Cellular respiration > oxidative phosphorylation > cytochrome c reductase complex > component QCR7 (1); Cellular respiration > oxidative phosphorylation > cytochrome c reductase complex > component QCR8 (1); Cellular respiration > oxidative phosphorylation > cytochrome c reductase complex > component QCR9 (1)
